EIF5A hypusination in Oryzias latipes

Class: Protein modification. Proteins placed by automatic annotation (unreviewed entries).

Member: deoxyhypusine monooxygenase (EC 1.14.99.29). Genes: DOHH (H2L371)
  [eIF5A protein]-deoxyhypusine + AH2 + O2 = [eIF5A protein]-hypusine + A + H2O [RHEA:14101]
